Basal transcription factors - Methanosphaerula palustris
KEGG pathway mpl03022
Organism: Methanosphaerula palustris (Prokaryotes > Archaea > Methanobacteriota > Methanosphaerula)
Derived from the reference map by orthology, which does not show that the pathway is active here.
Class: Genetic Information Processing > Transcription

## Genes
* Mpal_0331: transcription initiation factor TFIIB [K03124]
* Mpal_2009: transcription initiation factor TFIIE subunit alpha [K03136]
* Mpal_1699: DEAD_2 domain protein [K10844; EC 5.6.2.3]
